Organism: Chinchilla lanigera
Source: Rat Genome Database Pathway Ontology annotations
Evidence codes: ISO sequence orthology

Genes annotated directly (1):
- Hmgcr (3-hydroxy-3-methylglutaryl-CoA reductase): ISO PMID:19461650

Further genes annotated to more specific terms (5):
- Abcc8 (ATP binding cassette subfamily C member 8)
- Akt2 (AKT serine/threonine kinase 2)
- Ins (insulin)
- Insr (insulin receptor)
- Kcnj11 (potassium inwardly rectifying channel subfamily J member 11)

Pathway: metabolic syndrome X pathway
The metabolic syndrome is a multiphenotypic condition with concurrent features of several diseases and metabolic abnormalities. Insulin resistance, obesity and hypertension are considered risk factors. Alterations in lipid, glucose and cholesterol metabolic pathways, among others, can contribute to the multifactorial metabolic syndrome and the conditions associated with it.
Identifier: PW:0000174
Synonyms: abdominal obesity-metabolic syndrome 1 pathway; dysmetabolic syndrome X pathway; metabolic syndrome pathway
Parent terms: is a cardiovascular system disease pathway; is a metabolic disease pathway
Child terms with annotated genes: type 2 diabetes mellitus pathway (5)
